DTDP-L-rhamnose biosynthesis in Ditibartonella apihabitans

Class: Carbohydrate biosynthesis. Proteins placed by automatic annotation (unreviewed entries).

Member: dTDP-4-dehydrorhamnose 3,5-epimerase (EC 5.1.3.13). Genes: BBC0178_001310 (A0A1U9M867)
  dTDP-4-dehydro-6-deoxy-alpha-D-glucose = dTDP-4-dehydro-beta-L-rhamnose [RHEA:16969]
Member: dTDP-4-dehydrorhamnose reductase (EC 1.1.1.133). Genes: BBC0178_001290 (A0A1U9M8I9)
  dTDP-beta-L-rhamnose + NADP(+) = dTDP-4-dehydro-beta-L-rhamnose + NADPH + H(+) [RHEA:21796]
